Alpha-ribazole biosynthesis in Rhodoblastus acidophilus

Class: Nucleoside biosynthesis. Proteins placed by automatic annotation (unreviewed entries).

Sub-pathway: alpha-ribazole from 5,6-dimethylbenzimidazole
Step 1 of 2: nicotinate-nucleotide--dimethylbenzimidazole phosphoribosyltransferase (EC 2.4.2.21). Genes: cobT (SAMN06265338_10922, A0A212RYY1)
  5,6-dimethylbenzimidazole + nicotinate beta-D-ribonucleotide = alpha-ribazole 5'-phosphate + nicotinate + H(+) [RHEA:11196]
